Pathway: Naphthalene degradation - Massilia sp. WG5
KEGG pathway masw00626
Organism: Massilia sp. WG5 (Prokaryotes > Bacteria > Betaproteobacteria > Massilia)
Derived from the reference map by orthology, which does not show that the pathway is active here.
Class: Metabolism > Xenobiotics biodegradation and metabolism

Reactions
Naphthalene => cis-1,2-Dihydronaphthalene-1,2-diol. Naphthalene + Oxygen + NADH + H+ <=> cis-1,2-Dihydronaphthalene-1,2-diol + NAD+ (R02968, EC 1.14.12.12). Catalysed by naphthalene 1,2-dioxygenase ferredoxin component: AM586_27400; naphthalene 1,2-dioxygenase subunit alpha: AM586_27555.
2-Hydroxychromene-2-carboxylate => trans-o-Hydroxybenzylidenepyruvate. trans-o-Hydroxybenzylidenepyruvate <=> 2-Hydroxychromene-2-carboxylate (R05137, EC 5.99.1.4). Catalysed by 2-hydroxychromene-2-carboxylate isomerase: AM586_27545.
trans-o-Hydroxybenzylidenepyruvate => Salicylaldehyde. Salicylaldehyde + Pyruvate <=> trans-o-Hydroxybenzylidenepyruvate + H2O (R05136, EC 4.1.2.45). Catalysed by trans-o-hydroxybenzylidenepyruvate hydratase-aldolase: AM586_27480.
Salicylate => 2,5-Dihydroxybenzoate. Salicylate + NADH + Oxygen + H+ <=> 2,5-Dihydroxybenzoate + NAD+ + H2O (R07709, EC 1.14.13.172). Catalysed by naphthalene 1,2-dioxygenase ferredoxin component: AM586_27400; salicylate 5-hydroxylase large subunit: AM586_27630, AM586_27695, AM586_27795; salicylate 5-hydroxylase small subunit: AM586_27635, AM586_27700, AM586_27790.
Salicylate => 2,5-Dihydroxybenzoate. Salicylate + NADPH + Oxygen + H+ <=> 2,5-Dihydroxybenzoate + NADP+ + H2O (R07710, EC 1.14.13.172). Catalysed by naphthalene 1,2-dioxygenase ferredoxin component: AM586_27400; salicylate 5-hydroxylase large subunit: AM586_27630, AM586_27695, AM586_27795; salicylate 5-hydroxylase small subunit: AM586_27635, AM586_27700, AM586_27790.
1-Methylnaphthalene => cis-1,2-Dihydroxy-1,2-dihydro-8-methylnaphthalene. 1-Methylnaphthalene + Oxygen + NADH + H+ <=> cis-1,2-Dihydroxy-1,2-dihydro-8-methylnaphthalene + NAD+ (R06909, EC 1.14.12.12). Catalysed by naphthalene 1,2-dioxygenase ferredoxin component: AM586_27400; naphthalene 1,2-dioxygenase subunit alpha: AM586_27555.
1-Hydroxymethylnaphthalene => 1-Naphthaldehyde. 1-Hydroxymethylnaphthalene + NAD+ <=> 1-Naphthaldehyde + NADH + H+ (R06917, EC 1.1.1.1). Catalysed by S-(hydroxymethyl)glutathione dehydrogenase / alcohol dehydrogenase: AM586_05175; alcohol dehydrogenase, propanol-preferring: AM586_13955.
(2-Naphthyl)methanol => 2-Naphthaldehyde. (2-Naphthyl)methanol + NAD+ <=> 2-Naphthaldehyde + NADH + H+ (R06927, EC 1.1.1.1). Catalysed by S-(hydroxymethyl)glutathione dehydrogenase / alcohol dehydrogenase: AM586_05175; alcohol dehydrogenase, propanol-preferring: AM586_13955.
(2-Naphthyl)methanol => cis-1,2-Dihydroxy-1,2-dihydro-7-hydroxymethylnaphthalene. (2-Naphthyl)methanol + Oxygen + NADH + H+ <=> cis-1,2-Dihydroxy-1,2-dihydro-7-hydroxymethylnaphthalene + NAD+ (R06930, EC 1.14.12.12). Catalysed by naphthalene 1,2-dioxygenase ferredoxin component: AM586_27400; naphthalene 1,2-dioxygenase subunit alpha: AM586_27555.
2-Methylnaphthalene => cis-1,2-Dihydroxy-1,2-dihydro-7-methylnaphthalene. 2-Methylnaphthalene + Oxygen + NADH + H+ <=> cis-1,2-Dihydroxy-1,2-dihydro-7-methylnaphthalene + NAD+ (R06937, EC 1.14.12.12). Catalysed by naphthalene 1,2-dioxygenase ferredoxin component: AM586_27400; naphthalene 1,2-dioxygenase subunit alpha: AM586_27555.
